Regulon: Sphfalx0357s0004 targets
Species: Sphagnum fallax
Database: PlantRegMap
Method: promoter scan with the factor's binding motif, no further support

Genes with the motif in their promoter (387):
Sphfalx0010s0040, Sphfalx0008s0247, Sphfalx0016s0272, Sphfalx0000s0671, Sphfalx0443s0001, Sphfalx0025s0058, Sphfalx0118s0019, Sphfalx0109s0065, Sphfalx0003s0128, Sphfalx0000s0633, Sphfalx0023s0136, Sphfalx0111s0033, Sphfalx0042s0145, Sphfalx0161s0024, Sphfalx0021s0128, Sphfalx0168s0018, Sphfalx0084s0066, Sphfalx0004s0143, Sphfalx0001s0191, Sphfalx0209s0032, Sphfalx0028s0097, Sphfalx0018s0020, Sphfalx0156s0031, Sphfalx0015s0156, Sphfalx0274s0011,
Sphfalx0226s0033, Sphfalx0214s0021, Sphfalx0045s0131, Sphfalx0001s0429, Sphfalx0014s0125, Sphfalx0023s0007, Sphfalx0015s0036, Sphfalx0021s0052, Sphfalx0033s0054, Sphfalx0024s0121, Sphfalx0109s0087, Sphfalx0008s0068, Sphfalx0124s0022, Sphfalx0214s0012, Sphfalx0305s0007, Sphfalx0072s0025, Sphfalx0002s0378, Sphfalx0015s0161, Sphfalx0012s0084, Sphfalx0035s0007, Sphfalx0097s0072, Sphfalx0062s0030, Sphfalx0327s0013, Sphfalx0130s0049, Sphfalx0185s0018,
Sphfalx0168s0017, Sphfalx0004s0030, Sphfalx0539s0003, Sphfalx0006s0235, Sphfalx0198s0008, Sphfalx0016s0066, Sphfalx0037s0127, Sphfalx0012s0251, Sphfalx0194s0026, Sphfalx0170s0015, Sphfalx0082s0011, Sphfalx0313s0010, Sphfalx0035s0074, Sphfalx0077s0075, Sphfalx0082s0112, Sphfalx0009s0126, Sphfalx0090s0051, Sphfalx0085s0078, Sphfalx0123s0004, Sphfalx0290s0003, Sphfalx0002s0183, Sphfalx0019s0147, Sphfalx0284s0001, Sphfalx0077s0076, Sphfalx0100s0039,
Sphfalx0091s0094, Sphfalx0065s0089, Sphfalx0168s0006, Sphfalx0001s0267, Sphfalx0206s0024, Sphfalx0115s0028, Sphfalx0300s0015, Sphfalx0024s0120, Sphfalx0159s0023, Sphfalx0012s0053, Sphfalx0075s0055, Sphfalx0115s0046, Sphfalx0104s0025, Sphfalx0144s0022, Sphfalx0196s0034, Sphfalx0023s0070, Sphfalx0306s0010, Sphfalx0119s0040, Sphfalx0011s0026, Sphfalx0030s0056, Sphfalx0157s0018, Sphfalx0104s0010, Sphfalx0003s0148, Sphfalx0006s0051, Sphfalx0100s0007,
Sphfalx0079s0091, Sphfalx0018s0250, Sphfalx0008s0025, Sphfalx0152s0018, Sphfalx0004s0369, Sphfalx0074s0020, Sphfalx0007s0108, Sphfalx0119s0073, Sphfalx0057s0003, Sphfalx0141s0051, Sphfalx0029s0043, Sphfalx0214s0007, Sphfalx0198s0014, Sphfalx0009s0191, Sphfalx0067s0069, Sphfalx0076s0039, Sphfalx0000s0651, Sphfalx0000s0092, Sphfalx0019s0072, Sphfalx0095s0050, Sphfalx0058s0029, Sphfalx0002s0425, Sphfalx0102s0037, Sphfalx0201s0026, Sphfalx0001s0300,
Sphfalx0013s0007, Sphfalx0011s0249, Sphfalx0022s0008, Sphfalx0175s0035, Sphfalx0267s0009, Sphfalx0177s0048, Sphfalx0016s0210, Sphfalx0006s0202, Sphfalx0082s0077, Sphfalx0009s0056, Sphfalx0001s0315, Sphfalx0151s0005, Sphfalx0162s0044, Sphfalx0112s0018, Sphfalx0148s0013, Sphfalx0185s0023, Sphfalx0119s0069, Sphfalx0093s0064, Sphfalx0161s0023, Sphfalx0138s0020, Sphfalx0244s0010, Sphfalx0054s0023, Sphfalx0173s0011, Sphfalx0113s0072, Sphfalx0192s0001,
Sphfalx0001s0286, Sphfalx0006s0194, Sphfalx0001s0351, Sphfalx0011s0115, Sphfalx0022s0030, Sphfalx0019s0036, Sphfalx0107s0021, Sphfalx0092s0034, Sphfalx0017s0029, Sphfalx0004s0179, Sphfalx0016s0129, Sphfalx0122s0026, Sphfalx0005s0184, Sphfalx0023s0099, Sphfalx0132s0047, Sphfalx0000s0619, Sphfalx0035s0011, Sphfalx0053s0100, Sphfalx0103s0039, Sphfalx0036s0103, Sphfalx0010s0278, Sphfalx0063s0073, Sphfalx0000s0049, Sphfalx0067s0029, Sphfalx0112s0007,
Sphfalx0198s0028, Sphfalx0185s0035, Sphfalx0102s0067, Sphfalx0003s0072, Sphfalx0005s0221, Sphfalx0000s0780, Sphfalx0085s0035, Sphfalx0004s0233, Sphfalx0104s0016, Sphfalx0027s0056, Sphfalx0215s0038, Sphfalx0202s0032, Sphfalx0000s0739, Sphfalx0068s0004, Sphfalx0157s0011, Sphfalx0168s0034, Sphfalx0003s0348, Sphfalx0010s0067, Sphfalx0076s0070, Sphfalx0039s0012, Sphfalx0000s0241, Sphfalx0096s0012, Sphfalx0006s0077, Sphfalx0200s0016, Sphfalx0137s0047,
Sphfalx0161s0022, Sphfalx0323s0004, Sphfalx0000s0650, Sphfalx0002s0032, Sphfalx0022s0177, Sphfalx0081s0096, Sphfalx0010s0033, Sphfalx0018s0190, Sphfalx0030s0003, Sphfalx0100s0041, Sphfalx0000s0286, Sphfalx0256s0004, Sphfalx0045s0062, Sphfalx0010s0224, Sphfalx0039s0112, Sphfalx0032s0047, Sphfalx0001s0392, Sphfalx0113s0077, Sphfalx0035s0131, Sphfalx0054s0032, Sphfalx0015s0034, Sphfalx0021s0129, Sphfalx0011s0145, Sphfalx0031s0083, Sphfalx0030s0170,
Sphfalx0008s0143, Sphfalx0037s0140, Sphfalx0000s0390, Sphfalx0067s0038, Sphfalx0015s0183, Sphfalx0240s0006, Sphfalx0077s0034, Sphfalx0030s0155, Sphfalx0149s0005, Sphfalx0395s0006, Sphfalx0298s0008, Sphfalx0005s0234, Sphfalx0087s0013, Sphfalx0004s0260, Sphfalx0048s0118, Sphfalx0036s0066, Sphfalx0246s0012, Sphfalx0130s0028, Sphfalx0027s0132, Sphfalx0097s0079, Sphfalx0052s0104, Sphfalx0056s0106, Sphfalx0070s0035, Sphfalx0185s0021, Sphfalx0527s0001,
Sphfalx0124s0040, Sphfalx0013s0246, Sphfalx0025s0211, Sphfalx0165s0018, Sphfalx0014s0144, Sphfalx0031s0084, Sphfalx0081s0006, Sphfalx0143s0006, Sphfalx0281s0023, Sphfalx0009s0132, Sphfalx0314s0012, Sphfalx0005s0238, Sphfalx0037s0128, Sphfalx0007s0191, Sphfalx0125s0003, Sphfalx0142s0019, Sphfalx0053s0129, Sphfalx0277s0004, Sphfalx0009s0186, Sphfalx0037s0150, Sphfalx0146s0017, Sphfalx0052s0108, Sphfalx0000s0757, Sphfalx0092s0070, Sphfalx0056s0044,
Sphfalx0048s0081, Sphfalx0006s0397, Sphfalx0234s0025, Sphfalx0019s0148, Sphfalx0117s0024, Sphfalx0058s0059, Sphfalx0260s0002, Sphfalx0069s0083, Sphfalx0199s0006, Sphfalx0002s0046, Sphfalx0196s0018, Sphfalx0150s0007, Sphfalx0011s0077, Sphfalx0017s0050, Sphfalx0052s0039, Sphfalx0002s0099, Sphfalx0043s0063, Sphfalx0040s0087, Sphfalx0070s0101, Sphfalx0006s0360, Sphfalx0004s0090, Sphfalx0348s0008, Sphfalx0094s0054, Sphfalx0058s0088, Sphfalx0001s0020,
Sphfalx0142s0030, Sphfalx0063s0082, Sphfalx0163s0001, Sphfalx0002s0272, Sphfalx0149s0014, Sphfalx0309s0010, Sphfalx0095s0052, Sphfalx0026s0110, Sphfalx0033s0191, Sphfalx0013s0216, Sphfalx0287s0005, Sphfalx0102s0068, Sphfalx0120s0060, Sphfalx0045s0046, Sphfalx0041s0060, Sphfalx0135s0054, Sphfalx0125s0005, Sphfalx0045s0112, Sphfalx0326s0006, Sphfalx0026s0176, Sphfalx0082s0030, Sphfalx0003s0173, Sphfalx0037s0058, Sphfalx0036s0029, Sphfalx0001s0060,
Sphfalx0075s0015, Sphfalx0087s0018, Sphfalx0034s0159, Sphfalx0042s0073, Sphfalx0108s0081, Sphfalx0006s0040, Sphfalx0148s0011, Sphfalx0158s0026, Sphfalx0215s0027, Sphfalx0014s0132, Sphfalx0174s0015, Sphfalx0219s0018, Sphfalx0073s0062, Sphfalx0089s0047, Sphfalx0029s0106, Sphfalx0080s0037, Sphfalx0052s0011, Sphfalx0043s0129, Sphfalx0070s0036, Sphfalx0082s0013, Sphfalx0060s0016, Sphfalx0101s0002, Sphfalx0230s0020, Sphfalx0474s0003, Sphfalx0214s0010,
Sphfalx0110s0014, Sphfalx0016s0256, Sphfalx0047s0141, Sphfalx0067s0039, Sphfalx0084s0011, Sphfalx0016s0128, Sphfalx0008s0155, Sphfalx0035s0103, Sphfalx0154s0001, Sphfalx0231s0027, Sphfalx0008s0013, Sphfalx0021s0062, Sphfalx0091s0072, Sphfalx0377s0008, Sphfalx0199s0007, Sphfalx0295s0011, Sphfalx0023s0006, Sphfalx0149s0063, Sphfalx0481s0001, Sphfalx0069s0024, Sphfalx0002s0385, Sphfalx0004s0149, Sphfalx0044s0096, Sphfalx0100s0010, Sphfalx0019s0085,
Sphfalx0029s0107, Sphfalx0010s0238, Sphfalx0346s0001, Sphfalx0044s0016, Sphfalx0247s0013, Sphfalx0095s0013, Sphfalx0134s0054, Sphfalx0065s0034, Sphfalx0009s0131, Sphfalx0009s0250, Sphfalx0101s0016, Sphfalx0012s0252
